Organism: Populus trichocarpa
Source: MapMan bin assignment (PLAZA 5.0)

Genes assigned to this bin (2):
- Potri.003G021900
- LOC7470527 (uncharacterized LOC7470527)

MapMan bin: Protein biosynthesis > mRNA quality control > Exon Junction complex (EJC) > peripheral components > component PININ
Identifier: 17.3.1.2.5
Parent bin: Protein biosynthesis > mRNA quality control > Exon Junction complex (EJC) > peripheral components
